AGORA2 Enterococcus faecalis ERR2221346: Pyrimidine synthesis
Organism: Enterococcus faecalis ERR2221346
23 reactions and 17 genes.

1. Carbamoyl-Phosphate Synthase (Glutamine-Hydrolysing) (CBPS), EC 6.3.5.5
   2 ATP + L-glutamine + H2O + Bicarbonate => 2 ADP + Carbamoyl phosphate + L-glutamate + 2 H+ + phosphate  (cytosol)
   Genes: ERR2221346.contigs.RAST.CDS.1896 and ERR2221346.contigs.RAST.CDS.1897
   Rhea 18636; KEGG R00575; MetaNetX MNXR96485

2. aspartate carbamoyltransferase (ASPCT), EC 2.1.3.2
   L-aspartate + Carbamoyl phosphate => N-Carbamoyl-L-aspartate + H+ + phosphate  (cytosol)
   Genes: ERR2221346.contigs.RAST.CDS.1899
   Rhea 20016; KEGG R01397; MetaNetX MNXR96080

3. Dihydroorotase (DHORTS), EC 3.5.2.3
   (S)-dihydroorotate + H2O <=> N-Carbamoyl-L-aspartate + H+  (cytosol)
   Genes: ERR2221346.contigs.RAST.CDS.1898
   Rhea 24299; KEGG R01993; MetaNetX MNXR97428

4. CTP Synthase (Glutamine) (CTPS2), EC 6.3.4.2
   ATP + L-glutamine + H2O + UTP => ADP + CTP + L-glutamate + 2 H+ + phosphate  (cytosol)
   Genes: ERR2221346.contigs.RAST.CDS.2335
   Rhea 26429; KEGG R00573; MetaNetX MNXR96945

5. dihydoorotic acid dehydrogenase (quinone8) (DHORD2), EC 1.3.5.2
   (S)-dihydroorotate + Ubiquinone-8 => Orotate + Ubiquinol-8  (cytosol)
   Genes: ERR2221346.contigs.RAST.CDS.1895 and (ERR2221346.contigs.RAST.CDS.704 or ERR2221346.contigs.RAST.CDS.1894)
   MetaNetX MNXR68704

6. Orotidine-5-phosphate pyrophosphate phosphoribosyltransferase (OROTPT), EC 2.4.2.10
   Orotate + 5-Phospho-alpha-D-ribose 1-diphosphate => Orotidine 5-phosphate + Diphosphate  (cytosol)
   Genes: ERR2221346.contigs.RAST.CDS.1892
   MetaNetX MNXR69599

7. Orotidine-5-Phosphate Decarboxylase (OMPDC), EC 4.1.1.23
   H+ + Orotidine 5-phosphate => CO2 + UMP  (cytosol)
   Genes: ERR2221346.contigs.RAST.CDS.1893
   Rhea 11599; KEGG R00965; MetaNetX MNXR102190

8. dihydroorotic acid (menaquinone-8) (DHORD5), EC 1.3.5.2
   (S)-dihydroorotate + Menaquinone 8 => Menaquinol 8 + Orotate  (cytosol)
   Genes: ERR2221346.contigs.RAST.CDS.1895 and (ERR2221346.contigs.RAST.CDS.1894 or ERR2221346.contigs.RAST.CDS.704)
   MetaNetX MNXR26702

9. Uridine Kinase (ATP:Uridine) (URIK1), EC 2.7.1.213, 2.7.1.48
   ATP + Uridine => ADP + H+ + UMP  (cytosol)
   Genes: ERR2221346.contigs.RAST.CDS.504
   KEGG R00964; MetaNetX MNXR105162

10. cytidine kinase (dCTP:Cytidine) (URIK10), EC 2.7.1.48
   Cytidine + dCTP => CMP + dCDP + H+  (cytosol)
   Genes: ERR2221346.contigs.RAST.CDS.504
   MetaNetX MNXR73903

11. cytidine kinase (dUTP:Cytidine) (URIK11), EC 2.7.1.48
   Cytidine + dUTP => CMP + dUDP + H+  (cytosol)
   Genes: ERR2221346.contigs.RAST.CDS.504
   MetaNetX MNXR73904

12. cytidine kinase (dATP:Cytidine) (URIK12), EC 2.7.1.48
   Cytidine + dATP => CMP + dADP + H+  (cytosol)
   Genes: ERR2221346.contigs.RAST.CDS.504
   MetaNetX MNXR59265

13. cytidine kinase (dGTP:Cytidine) (URIK13), EC 2.7.1.48
   Cytidine + dGTP => CMP + dGDP + H+  (cytosol)
   Genes: ERR2221346.contigs.RAST.CDS.504
   MetaNetX MNXR73843

14. cytidine kinase (dTTP:Cytidine) (URIK14), EC 2.7.1.48
   Cytidine + dTTP => CMP + dTDP + H+  (cytosol)
   Genes: ERR2221346.contigs.RAST.CDS.504
   MetaNetX MNXR73844

15. uridine kinase (GTP:Uridine) (URIK2), EC 2.7.1.48
   GTP + Uridine => GDP + H+ + UMP  (cytosol)
   Genes: ERR2221346.contigs.RAST.CDS.504
   KEGG R00968; MetaNetX MNXR105163

16. uridine kinase (ITP:Uridine) (URIK3), EC 2.7.1.48
   ITP(3-) + Uridine => H+ + IDP(3-) + UMP  (cytosol)
   Genes: ERR2221346.contigs.RAST.CDS.504
   KEGG R00970; MetaNetX MNXR105164

17. uridine kinase (UTP:Uridine) (URIK4), EC 2.7.1.48
   Uridine + UTP => H+ + UDP + UMP  (cytosol)
   Genes: ERR2221346.contigs.RAST.CDS.504
   MetaNetX MNXR73712

18. uridine kinase (dCTP:Uridine) (URIK5), EC 2.7.1.48
   dCTP + Uridine => dCDP + H+ + UMP  (cytosol)
   Genes: ERR2221346.contigs.RAST.CDS.504
   MetaNetX MNXR73895

19. uridine kinase (dUTP:Uridine) (URIK6), EC 2.7.1.48
   dUTP + Uridine => dUDP + H+ + UMP  (cytosol)
   Genes: ERR2221346.contigs.RAST.CDS.504
   MetaNetX MNXR73896

20. uridine kinase (dATP:Uridine) (URIK7), EC 2.7.1.48
   dATP + Uridine => dADP + H+ + UMP  (cytosol)
   Genes: ERR2221346.contigs.RAST.CDS.504
   MetaNetX MNXR59266

21. uridine kinase (dGTP:Uridine) (URIK8), EC 2.7.1.48
   dGTP + Uridine => dGDP + H+ + UMP  (cytosol)
   Genes: ERR2221346.contigs.RAST.CDS.504
   MetaNetX MNXR73814

22. uridine kinase (dTTP:Uridine) (URIK9), EC 2.7.1.48
   dTTP + Uridine => dTDP + H+ + UMP  (cytosol)
   Genes: ERR2221346.contigs.RAST.CDS.504
   MetaNetX MNXR73845

23. yUMP synthetase (YUMPS), EC 4.2.1.70
   alpha-D-Ribose 5-phosphate + uracil <=> H2O + Pseudouridine 5-phosphate  (cytosol)
   Genes: ((ERR2221346.contigs.RAST.CDS.356 or ERR2221346.contigs.RAST.CDS.1190) and ERR2221346.contigs.RAST.CDS.2478) or (ERR2221346.contigs.RAST.CDS.1902 and unknown gene and ERR2221346.contigs.RAST.CDS.1727 and unknown genes and ERR2221346.contigs.RAST.CDS.1639)
   MetaNetX MNXR70083

Genes: ERR2221346.contigs.RAST.CDS.1899, ERR2221346.contigs.RAST.CDS.1896, ERR2221346.contigs.RAST.CDS.1897, ERR2221346.contigs.RAST.CDS.2335, ERR2221346.contigs.RAST.CDS.1895, ERR2221346.contigs.RAST.CDS.704, ERR2221346.contigs.RAST.CDS.1894, ERR2221346.contigs.RAST.CDS.1898, ERR2221346.contigs.RAST.CDS.1893, ERR2221346.contigs.RAST.CDS.1892, ERR2221346.contigs.RAST.CDS.504, ERR2221346.contigs.RAST.CDS.356, ERR2221346.contigs.RAST.CDS.1190, ERR2221346.contigs.RAST.CDS.2478, ERR2221346.contigs.RAST.CDS.1902, ERR2221346.contigs.RAST.CDS.1727, ERR2221346.contigs.RAST.CDS.1639